Nucleotide Salvage Pathway in Frankia elaeagni BMG5 12
Subsystem of EMBL GEMs Frankia elaeagni BMG5 12, a genome-scale metabolic model of Frankia elaeagni BMG5 12. It holds 91 reactions and 67 genes.
The model file names no subsystems; reactions are grouped by the subsystem or pathway that their identifiers have in BiGG, VMH, KEGG or MetaCyc, so a group may be only a fragment of its pathway.

reaction | equation | compartment | EC | gene rule | PMID
ADK1: Adenylate kinase | AMP + ATP ⇌ 2 ADP | cytosol | 2.7.4.3 | WP_018634602.1 or WP_018638161.1 or WP_018638458.1 | -
ADK3: Adentylate kinase (GTP) | AMP + GTP ⇌ ADP + GDP | cytosol | 2.7.4.4 | WP_018638161.1 or WP_018638458.1 | -
ADNCYC: Adenylate cyclase | ATP → CAMP + Diphosphate | cytosol | 4.6.1.1 | WP_018637434.1 or WP_018637829.1 | -
PDE1: 3',5'-cyclic-nucleotide phosphodiesterase | CAMP + H2O → AMP + H+ | cytosol | 3.1.4.53 | WP_018640338.1 | -
ADPRDP: ADPribose diphosphatase | ADPribose + H2O → AMP + 2 H+ + Alpha-D-Ribose 5-phosphate | cytosol | 3.6.1.13 | WP_018634582.1 or WP_018634712.1 or WP_018635784.1 or WP_018636675.1 or WP_018637735.1 or WP_018639649.1 or WP_018640220.1 | -
AP4AS: Ap4A synthetase | 2 ATP + H+ → P1,P4-Bis(5'-adenosyl) tetraphosphate + Diphosphate | cytosol | 2.7.7 | WP_018639248.1 | -
AP4AH: Ap4A hydrolase | P1,P4-Bis(5'-adenosyl) tetraphosphate + H2O → 2 ADP + 2 H+ | cytosol | 3.6.1.41 | - | -
ATPHs: ATP amine hydrolysis (spontaneous) | ATP + H+ + H2O → ITP + Ammonium | cytosol | 3.5.4.18 | none (spontaneous) | -
ADK4: Adentylate kinase (ITP) | AMP + ITP ⇌ ADP + IDP | cytosol | - | WP_018638161.1 or WP_018638458.1 | -
NTP10: Nucleoside-triphosphatase (ITP) | H2O + ITP → H+ + IDP + Phosphate | cytosol | 3.6.1.5 | WP_026310508.1 or WP_051102428.1 | -
NTPP9: Nucleoside triphosphate pyrophosphorylase (itp) | H2O + ITP → H+ + IMP + Diphosphate | cytosol | 3.6.1.8 | WP_018634637.1 | -
NTD11: 5'-nucleotidase (IMP) | H2O + IMP → Inosine + Phosphate | cytosol | 3.1.3.5 | WP_018637688.1 | -
PUNP5: Purine-nucleoside phosphorylase (Inosine) | Inosine + Phosphate ⇌ Hypoxanthine + Alpha-D-Ribose 1-phosphate | cytosol | 2.4.2.15 | WP_084691996.1 | -
HXAND: Hypoxanthine dehydrogenase | H2O + Hypoxanthine + NAD+ → H+ + NADH + Xanthine | cytosol | 1.17.1.4 | WP_018636437.1 or WP_018636441.1 or WP_051102678.1 | -
PUNP7: Purine-nucleoside phosphorylase (Xanthosine) | Phosphate + Xanthosine ⇌ Alpha-D-Ribose 1-phosphate + Xanthine | cytosol | 2.4.2.1 | WP_084691996.1 | -
PUNP1: Purine-nucleoside phosphorylase (Adenosine) | Adenosine + Phosphate ⇌ Adenine + Alpha-D-Ribose 1-phosphate | cytosol | 2.4.2.1 | WP_084691996.1 | -
ADD: Adenine deaminase | Adenine + H+ + H2O → Hypoxanthine + Ammonium | cytosol | 3.5.4.2 | WP_018637251.1 or WP_018639680.1 | -
HXPRT: Hypoxanthine phosphoribosyltransferase (Hypoxanthine) | Hypoxanthine + 5-Phospho-alpha-D-ribose 1-diphosphate → IMP + Diphosphate | cytosol | 2.4.2.8 | WP_026310853.1 | -
PUNP6: Purine-nucleoside phosphorylase (Deoxyinosine) | Deoxyinosine + Phosphate ⇌ 2-Deoxy-D-ribose 1-phosphate + Hypoxanthine | cytosol | 2.4.2.4 | WP_084691996.1 | -
PUNP2: Purine-nucleoside phosphorylase (Deoxyadenosine) | Deoxyadenosine + Phosphate ⇌ 2-Deoxy-D-ribose 1-phosphate + Adenine | cytosol | 2.4.2.1 | WP_084691996.1 | -
PUNP4: Purine-nucleoside phosphorylase (Deoxyguanosine) | Deoxyguanosine + Phosphate ⇌ 2-Deoxy-D-ribose 1-phosphate + Guanine | cytosol | 2.4.2.4 | WP_084691996.1 | -
TMDPP: Thymidine phosphorylase | Phosphate + Thymidine ⇌ 2-Deoxy-D-ribose 1-phosphate + Thymine | cytosol | 2.4.2.4 | WP_018635435.1 | -
GUAPRT: Guanine phosphoribosyltransferase | Guanine + 5-Phospho-alpha-D-ribose 1-diphosphate → GMP + Diphosphate | cytosol | 2.4.2.8 | WP_018634973.1 | -
GK1: Guanylate kinase (GMP:ATP) | ATP + GMP ⇌ ADP + GDP | cytosol | 2.7.4.8 | WP_018635594.1 or WP_018640062.1 | -
NTD9: 5'-nucleotidase (GMP) | GMP + H2O → Guanosine + Phosphate | cytosol | 3.1.3.5 | WP_018637688.1 | -
PUNP3: Purine-nucleoside phosphorylase (Guanosine) | Guanosine + Phosphate ⇌ Guanine + Alpha-D-Ribose 1-phosphate | cytosol | 2.4.2.15 | WP_084691996.1 | -
ADPT: Adenine phosphoribosyltransferase | Adenine + 5-Phospho-alpha-D-ribose 1-diphosphate → AMP + Diphosphate | cytosol | 2.4.2.8 | WP_018634973.1 | -
XAND: Xanthine dehydrogenase | H2O + NAD+ + Xanthine → H+ + NADH + Urate | cytosol | 1.17.1.4 | WP_018634953.1 or WP_018636437.1 or WP_018636441.1 or WP_051102678.1 | -
CSND: Cytosine deaminase | Cytosine + H+ + H2O → Ammonium + Uracil | cytosol | 3.5.4.1 | WP_051102640.1 | -
UPPRT: Uracil phosphoribosyltransferase | 5-Phospho-alpha-D-ribose 1-diphosphate + Uracil → Diphosphate + UMP | cytosol | 2.4.2.9 | WP_018635587.1 or WP_026310686.1 | -
NTD2: 5'-nucleotidase (UMP) | H2O + UMP → Phosphate + Uridine | cytosol | 3.1.3.5 | WP_018637688.1 or WP_018639393.1 | -
URIK1: Uridine kinase  ATPUridine | ATP + Uridine → ADP + H+ + UMP | cytosol | 2.7.1.48 | - | -
UMPK: UMP kinase | ATP + UMP ⇌ ADP + UDP | cytosol | 2.7.4.4 | WP_018635112.1 or WP_018640631.1 | -
URIK2: Uridine kinase (GTP:Uridine) | GTP + Uridine → GDP + H+ + UMP | cytosol | 2.7.1.48 | - | -
CYTK1: Cytidylate kinase (CMP) | ATP + CMP ⇌ ADP + CDP | cytosol | 2.7.4.25 | WP_018635112.1 | -
NDPK3: Nucleoside-diphosphate kinase (ATP:CDP) | ATP + CDP ⇌ ADP + CTP | cytosol | 2.7.4.6 | WP_018634853.1 | -
NTP5: Nucleoside-triphosphatase (CTP) | CTP + H2O → CDP + H+ + Phosphate | cytosol | 3.6.1.5 | WP_026310508.1 or WP_051102428.1 | -
PYK4: Pyruvate kinase(4) | CDP + H+ + Phosphoenolpyruvate → CTP + Pyruvate | cytosol | 2.7.1.40 | WP_084691988.1 | -
NTPP4: Nucleoside triphosphate pyrophosphorylase (ctp) | CTP + H2O → CMP + H+ + Diphosphate | cytosol | 3.6.1.8 | WP_018634582.1 or WP_018634637.1 or WP_026311126.1 | -
RNDR3: Ribonucleoside-diphosphate reductase (CDP) | CDP + Reduced thioredoxin → DCDP + H2O + Oxidized thioredoxin | cytosol | 1.17.4.1 | WP_018635553.1 or WP_018636856.1 or WP_018638696.1 | -
CYTK2: Cytidylate kinase (dCMP) | ATP + DCMP ⇌ ADP + DCDP | cytosol | 2.7.4.25 | WP_018635112.1 | -
NDPK7: Nucleoside-diphosphate kinase (ATP:dCDP) | ATP + DCDP ⇌ ADP + DCTP | cytosol | 2.7.4.6 | WP_018634853.1 | -
DCTPD: DCTP deaminase | DCTP + H+ + H2O → DUTP + Ammonium | cytosol | 3.5.4.13 | WP_018636238.1 | -
DUTPDP: DUTP diphosphatase | DUTP + H2O → DUMP + H+ + Diphosphate | cytosol | 3.6.1.23 | WP_018634904.1 | -
NTD1: 5'-nucleotidase (dUMP) | DUMP + H2O → Deoxyuridine + Phosphate | cytosol | 3.1.3.89 | WP_018637688.1 or WP_018639393.1 | -
DURIK1: Deoxyuridine kinase (ATP:Deoxyuridine) | ATP + Deoxyuridine → ADP + DUMP + H+ | cytosol | 2.7.1.21 | - | -
TMDS: Thymidylate synthase | DUMP + 5,10-Methylenetetrahydrofolate → 7,8-Dihydrofolate + DTMP | cytosol | 2.1.1.45 | WP_026311644.1 | -
DTMPK: DTMP kinase | ATP + DTMP ⇌ ADP + DTDP | cytosol | 2.7.4.9 | WP_018636190.1 or WP_018639091.1 or WP_018640474.1 | -
NDPK4: Nucleoside-diphosphate kinase (ATP:dTDP) | ATP + DTDP ⇌ ADP + DTTP | cytosol | 2.7.4.6 | WP_018634853.1 | -
NTPP7: Nucleoside triphosphate pyrophosphorylase (dttp) | DTTP + H2O → DTMP + H+ + Diphosphate | cytosol | 3.6.1.19 | WP_018634637.1 | -
NTD5: 5'-nucleotidase (dTMP) | DTMP + H2O → Phosphate + Thymidine | cytosol | 3.1.3.89 | WP_018637688.1 or WP_018639393.1 | -
URIDK2r: Uridylate kinase (dUMP) | ATP + DUMP ⇌ ADP + DUDP | cytosol | 2.7.4.9 | WP_018640474.1 | -
NDPK6: Nucleoside-diphosphate kinase (ATP:dUDP) | ATP + DUDP ⇌ ADP + DUTP | cytosol | 2.7.4.6 | WP_018634853.1 | -
NTPP3: Nucleoside triphosphate pyrophosphorylase (dctp) | DCTP + H2O → DCMP + H+ + Diphosphate | cytosol | 3.6.1.65 | WP_018634582.1 or WP_018634637.1 or WP_026311126.1 | -
NTD3: 5'-nucleotidase (dCMP) | DCMP + H2O → Deoxycytidine + Phosphate | cytosol | 3.1.3.89 | WP_018637688.1 | -
DGUNC: Diguanylate cyclase | 2 GTP → 2 Diphosphate + Cyclic diguanosine monophosphate | cytosol | - | WP_018634770.1 or WP_018635087.1 or WP_018635158.1 or WP_018637026.1 or WP_018639231.1 or WP_018639973.1 or WP_018640010.1 or WP_018640338.1 or WP_026310968.1 or WP_084692304.1 or WP_084692322.1 | -
GTPH1: GTP diphosphohydrolase | GTP + 2 H2O → GMP + 2 H+ + 2 Phosphate | cytosol | 3.6.1.5 | WP_018634974.1 | -
GTPHs: GTP amine hydrolysis (spontaneous) | GTP + H+ + H2O → Ammonium + XTP | cytosol | - | none (spontaneous) | -
NTPP11: Nucleoside triphosphate pyrophosphorylase (xtp) | H2O + XTP → H+ + Diphosphate + Xanthosine 5'-phosphate | cytosol | 3.6.1.66 | WP_018639713.1 | -
NTD10: 5'-nucleotidase (XMP) | H2O + Xanthosine 5'-phosphate → Phosphate + Xanthosine | cytosol | 3.1.3.5 | WP_018637688.1 | -
LDGUNPD: Linear diguanylate phosphodiesterase | H2O + 5-Phosphoguanylyl(3->5)guanosine → 2 GMP + H+ | cytosol | - | - | -
NDPK1: Nucleoside-diphosphate kinase (ATP:GDP) | ATP + GDP ⇌ ADP + GTP | cytosol | 2.7.4.6 | WP_018634853.1 | -
NDPK2: Nucleoside-diphosphate kinase (ATP:UDP) | ATP + UDP ⇌ ADP + UTP | cytosol | 2.7.4.6 | WP_018634853.1 | -
NTPP8: Nucleoside triphosphate pyrophosphorylase (utp) | H2O + UTP → H+ + Diphosphate + UMP | cytosol | 3.6.1.8 | WP_018634637.1 | -
RNTR4c: Ribonucleoside-triphosphate reductase (UTP) (flavodoxin) | UTP + Flavodoxin (reduced) - obsolete → DUTP + H2O + Flavodoxin (oxidized) - obsolete | cytosol | - | - | -
NNATr: Nicotinate-nucleotide adenylyltransferase | ATP + H+ + Nicotinate D-ribonucleotide ⇌ Deamino-NAD+ + Diphosphate | cytosol | 2.7.7.18 | WP_051102340.1 or WP_084692154.1 | -
NTD4: 5'-nucleotidase (CMP) | CMP + H2O → Cytidine + Phosphate | cytosol | 3.1.3.91 | WP_018637688.1 | -
CYTD: Cytidine deaminase | Cytidine + H+ + H2O → Ammonium + Uridine | cytosol | 3.5.4.5 | WP_018635437.1 | -
NTD7: 5'-nucleotidase (AMP) | AMP + H2O → Adenosine + Phosphate | cytosol | 3.1.3.5 | WP_018637688.1 | -
ADA: Adenosine deaminase | Adenosine + H+ + H2O → Inosine + Ammonium | cytosol | 3.5.4.4 | WP_018635494.1 or WP_035739954.1 or WP_084692238.1 | -
ADNK1: Adenosine kinase | Adenosine + ATP → ADP + AMP + H+ | cytosol | 2.7.1.74 | WP_018638458.1 or WP_026310773.1 | -
NTP3: Nucleoside-triphosphatase (GTP) | GTP + H2O → GDP + H+ + Phosphate | cytosol | 3.6.5.6 | WP_026310508.1 or WP_051102428.1 | -
NTPP2: Nucleoside triphosphate pyrophosphorylase (gtp) | GTP + H2O → GMP + H+ + Diphosphate | cytosol | 3.6.1.8 | WP_018634637.1 | -
NTPP6: Nucleoside triphosphate pyrophosphorylase (atp) | ATP + H2O → AMP + H+ + Diphosphate | cytosol | 3.6.1.8 | WP_018634637.1 | -
PYK2: Pyruvate kinase(2) | H+ + Phosphoenolpyruvate + UDP → Pyruvate + UTP | cytosol | 2.7.1.40 | WP_084691988.1 | -
PYK3: Pyruvate kinase(3) | GDP + H+ + Phosphoenolpyruvate → GTP + Pyruvate | cytosol | 2.7.1.40 | WP_084691988.1 | -
RNDR1: Ribonucleoside-diphosphate reductase (ADP) | ADP + Reduced thioredoxin → DADP + H2O + Oxidized thioredoxin | cytosol | 1.17.4.1 | WP_018635553.1 or WP_018636856.1 or WP_018638696.1 | -
DADK: Deoxyadenylate kinase | ATP + DAMP ⇌ ADP + DADP | cytosol | 2.7.4.3 | WP_018634602.1 or WP_018638161.1 or WP_018638458.1 | -
NDPK8: Nucleoside-diphosphate kinase (ATP:dADP) | ATP + DADP ⇌ ADP + DATP | cytosol | 2.7.4.6 | WP_018634853.1 | -
DATPHs: DATP amine hydrolysis (spontaneous) | DATP + H+ + H2O → DITP + Ammonium | cytosol | - | none (spontaneous) | -
NTPP10: Nucleoside triphosphate pyrophosphorylase (ditp) | DITP + H2O → DIMP + H+ + Diphosphate | cytosol | 3.6.1.66 | WP_018634637.1 or WP_018639713.1 | -
NTD12: 5'-nucleotidase (dIMP) | DIMP + H2O → Deoxyinosine + Phosphate | cytosol | - | WP_018637688.1 | -
NTPP5: Nucleoside triphosphate pyrophosphorylase (datp) | DATP + H2O → DAMP + H+ + Diphosphate | cytosol | 3.6.1.19 | WP_018634637.1 | -
NTD6: 5'-nucleotidase (dAMP) | DAMP + H2O → Deoxyadenosine + Phosphate | cytosol | 3.1.3.89 | WP_018637688.1 | -
DADA: Deoxyadenosine deaminase | Deoxyadenosine + H+ + H2O → Deoxyinosine + Ammonium | cytosol | 3.5.4.4 | WP_018635494.1 or WP_084692238.1 | -
RNDR2: Ribonucleoside-diphosphate reductase (GDP) | GDP + Reduced thioredoxin → DGDP + H2O + Oxidized thioredoxin | cytosol | 1.17.4.1 | WP_018635553.1 or WP_018636856.1 or WP_018638696.1 | -
DGK1: Deoxyguanylate kinase (dGMP:ATP) | ATP + DGMP ⇌ ADP + DGDP | cytosol | 2.7.4.8 | WP_018635594.1 or WP_018640062.1 | -
NDPK5: Nucleoside-diphosphate kinase (ATP:dGDP) | ATP + DGDP ⇌ ADP + DGTP | cytosol | 2.7.4.6 | WP_018634853.1 | -
NTPP1: Nucleoside triphosphate pyrophosphorylase (dgtp) | DGTP + H2O → DGMP + H+ + Diphosphate | cytosol | 3.6.1.19 | WP_018634637.1 | -
NTD8: 5'-nucleotidase (dGMP) | DGMP + H2O → Deoxyguanosine + Phosphate | cytosol | 3.1.3.89 | WP_018637688.1 | -
RNDR4: Ribonucleoside-diphosphate reductase (UDP) | Reduced thioredoxin + UDP → DUDP + H2O + Oxidized thioredoxin | cytosol | 1.17.4.1 | WP_018635553.1 or WP_018636856.1 or WP_018638696.1 | -